Tetrahydrofolate biosynthesis in Propioniciclava flava

Class: Cofactor biosynthesis. Proteins placed by automatic annotation (unreviewed entries).

Sub-pathway: 2-amino-4-hydroxy-6-hydroxymethyl-7,8-dihydropteridine diphosphate from 7,8-dihydroneopterin triphosphate
Step 4 of 4: 2-amino-4-hydroxy-6-hydroxymethyldihydropteridine diphosphokinase (EC 2.7.6.3). Genes: folK (C1706_03160, A0A4Q2EH67)
  6-hydroxymethyl-7,8-dihydropterin + ATP = (7,8-dihydropterin-6-yl)methyl diphosphate + AMP + H(+) [RHEA:11412]

Sub-pathway: 7,8-dihydrofolate from 2-amino-4-hydroxy-6-hydroxymethyl-7,8-dihydropteridine diphosphate and 4-aminobenzoate
Step 1 of 2: dihydropteroate synthase (EC 2.5.1.15); dihydroneopterin aldolase (EC 4.1.2.25). Genes: C1706_03155 (A0A4Q2EJ24)
  (7,8-dihydropterin-6-yl)methyl diphosphate + 4-aminobenzoate = 7,8-dihydropteroate + diphosphate [RHEA:19949]
  7,8-dihydroneopterin = 6-hydroxymethyl-7,8-dihydropterin + glycolaldehyde [RHEA:10540]

Sub-pathway: 5,6,7,8-tetrahydrofolate from 7,8-dihydrofolate
Step 1 of 1: dihydrofolate reductase (EC 1.5.1.3). Genes: C1706_09610 (A0A4Q2EEZ2)
  (6S)-5,6,7,8-tetrahydrofolate + NADP(+) = 7,8-dihydrofolate + NADPH + H(+) [RHEA:15009]
